Organism: Bartonella rattimassiliensis 15908. Proteins placed by automatic annotation (unreviewed entries).

Sub-pathway: heme O from protoheme
Step 1 of 1: heme o synthase (EC 2.5.1.141). Genes: ctaB (MCY_00632, J1JQS8)
  heme b + (2E,6E)-farnesyl diphosphate + H2O = Fe(II)-heme o + diphosphate [RHEA:28070]

Pathway: heme O biosynthesis (porphyrin-containing compound metabolism) in Bartonella rattimassiliensis 15908.
